Formation of the polybromo-BAF (pBAF) complex

Organism: Caenorhabditis elegans
Source: Reactome R-CEL-9933939

Inferred computationally, by protein orthology, from the curated human pathway; names of forms and residue numbers follow that pathway's proteins.

Part of: SWI/SNF chromatin remodelers

PMID: 37031881, 28381560, 38066320, 32958894, 30343899, 15985610, 35477757, 18809673, 32303701, 33143733, 11780067, 36496390, 11078522, 33053319, 8804307, 8895581

Steps, following the curated links (steps without a link are placed after those that make their inputs):

Step 1: SMARCC binds SMARCD
Inputs: SMARCD1,2,3 + 2 swsn-1
Outputs: SMARCC dimer:SMARCDs
Takes place in: nucleoplasm
Where:
  SMARCD1,2,3 = any of ham-3, Homologues of SMARCD2, Homologues of SMARCD3
  Homologues of SMARCD2 = any of swsn-2.2(1-531), ham-3
  Homologues of SMARCD3 = any of swsn-2.2(2-483), ham-3
  SMARCC dimer:SMARCDs = complex of SMARCD1,2,3, SMARCC dimers
  SMARCC dimers = any of SMARCC1 dimer, SMARCC1:SMARCC2 dimer, SMARCC2 dimer
  SMARCC1 dimer = complex of 2 swsn-1
  SMARCC1:SMARCC2 dimer = complex of swsn-1, swsn-1
  SMARCC2 dimer = complex of 2 swsn-1
PMID: 10078207, 33053319, 30343899, 19279220, 8804307
Followed by: step 2

Step 2: SMARCE1 and SMARCB1 bind SMARCC dimer:SMARCDs
Inputs: snfc-5 + SMARCC dimer:SMARCDs + swsn-3
Outputs: SMARCC dimer:SMARCDs:SMARCE1:SMARCB1
Takes place in: nucleoplasm
Where:
  SMARCC dimer:SMARCDs:SMARCE1:SMARCB1 = complex of snfc-5, SMARCC dimer:SMARCDs, swsn-3
PMID: 27941797, 28945250, 33053319, 30343899, 32001526

Step 3: PBRM1-containing ATPase complex binds SMARCC dimer:SMARCDs:SMARCE1:SMARCB1:ARID2:BRD&:PHF10
Inputs: SMARCC dimer:SMARCDs:SMARCE1:SMARCB1:ARID2:BRD7:PHF10 + PBRM1 ATPase complex
Outputs: pBAF
Takes place in: nucleoplasm
Where:
  SMARCC dimer:SMARCDs:SMARCE1:SMARCB1:ARID2:BRD7:PHF10 = complex of SMARCC dimer:SMARCDs:SMARCE1:SMARCB1, swsn-9, Ghost homologue of ARID2, Ghost homologue of PHF10
  PBRM1 ATPase complex = complex of 2 pbrm-1, act-2, SMARCA2,SMARCA4, swsn-6, bcl-7
  SMARCA2,SMARCA4 = any of Homologues of SMARCA2, SMARCA4 (swsn-4)
  Homologues of SMARCA2 = any of SMARCA2 (swsn-4), pqn-15
  pBAF = complex of SMARCC dimer:SMARCDs:SMARCE1:SMARCB1, swsn-9, PBRM1 ATPase complex, Ghost homologue of ARID2, Ghost homologue of PHF10
PMID: 36801810, 36496390, 33053319, 28945250, 32001526, 30343899, 35477757

Step 4: BRD7 binds SMARCC dimer:SMARCDs:SMARCE1:SMARCB1:ARID2
Inputs: SMARCC dimer:SMARCDs:SMARCE1:SMARCB1:ARID2 + swsn-9
Outputs: SMARCC dimer:SMARCDs:SMARCE1:SMARCB1:ARID2:BRD7
Takes place in: nucleoplasm
Where:
  SMARCC dimer:SMARCDs:SMARCE1:SMARCB1:ARID2 = complex of SMARCC dimer:SMARCDs:SMARCE1:SMARCB1, Ghost homologue of ARID2
  SMARCC dimer:SMARCDs:SMARCE1:SMARCB1:ARID2:BRD7 = complex of SMARCC dimer:SMARCDs:SMARCE1:SMARCB1, swsn-9, Ghost homologue of ARID2
PMID: 36496390, 17498659, 30397315, 16265664, 22464331, 33053319, 30343899, 18809673, 35477757, 26365797

Participating genes (12): act-2, bcl-7, ham-3, pbrm-1, pqn-15, snfc-5, swsn-1, swsn-2.2, swsn-3, swsn-4, swsn-6, swsn-9